# Photosynthesis > photorespiration > glycerate:glycolate transporter

Organism: Brassica napus
Source: MapMan bin assignment (PLAZA 5.0)

Genes assigned to this bin (4):
A05p25290, A09p34100, C05p31470, C05p39360

Identifier: 1.3.8
Parent bin: Photosynthesis > photorespiration
